A KEGG organism pathway
Organism: Parasphingorhabdus cellanae (Prokaryotes > Bacteria > Alphaproteobacteria > Parasphingorhabdus)
Derived from the reference map by orthology, which does not show that the pathway is active here.
Only part of this genome's gene assignments is listed here.

## Reaction sequence 1
(1) Pantothenate => D-4'-Phosphopantothenate. ATP + Pantothenate <=> ADP + D-4'-Phosphopantothenate (R03018, EC 2.7.1.33). Catalysed by type III pantothenate kinase: J4G78_00200.
(2) D-4'-Phosphopantothenate => (R)-4'-Phosphopantothenoyl-L-cysteine. CTP + D-4'-Phosphopantothenate + L-Cysteine <=> CMP + Diphosphate + (R)-4'-Phosphopantothenoyl-L-cysteine (R04231, EC 6.3.2.5). Catalysed by phosphopantothenoylcysteine decarboxylase / phosphopantothenate---cysteine ligase: J4G78_13755.
(3) (R)-4'-Phosphopantothenoyl-L-cysteine => Pantetheine 4'-phosphate. (R)-4'-Phosphopantothenoyl-L-cysteine <=> Pantetheine 4'-phosphate + CO2 (R03269, EC 4.1.1.36). Catalysed by phosphopantothenoylcysteine decarboxylase / phosphopantothenate---cysteine ligase: J4G78_13755.
(4) Pantetheine 4'-phosphate <=> Dephospho-CoA. ATP + Pantetheine 4'-phosphate <=> Diphosphate + Dephospho-CoA (R03035, EC 2.7.7.3). Catalysed by pantetheine-phosphate adenylyltransferase: coaD (J4G78_16200).
(5) Dephospho-CoA => CoA. ATP + Dephospho-CoA <=> ADP + CoA (R00130, EC 2.7.1.24). Catalysed by dephospho-CoA kinase: J4G78_10790.

## Reaction sequence 2 (genes listed for only part of it)
(1) L-Valine <=> 3-Methyl-2-oxobutanoic acid. L-Valine + 2-Oxoglutarate <=> 3-Methyl-2-oxobutanoic acid + L-Glutamate (R01214, EC 2.6.1.42). Catalysed by branched-chain amino acid aminotransferase: J4G78_01250.
(2) 3-Methyl-2-oxobutanoic acid => 2-Dehydropantoate. 5,10-Methylenetetrahydrofolate + 3-Methyl-2-oxobutanoic acid + H2O <=> Tetrahydrofolate + 2-Dehydropantoate (R01226, EC 2.1.2.11). Catalysed by 3-methyl-2-oxobutanoate hydroxymethyltransferase: panB (J4G78_16080).
(3) 2-Dehydropantoate <=> (R)-Pantoate. Reaction R02472.
(4) New starting compound: L-Aspartate => beta-Alanine. Reaction R00489.
(5) (R)-Pantoate + beta-Alanine => Pantothenate. ATP + (R)-Pantoate + beta-Alanine <=> AMP + Diphosphate + Pantothenate (R02473, EC 6.3.2.1). Catalysed by pantoate--beta-alanine ligase: J4G78_10990.

## Further reactions
Pantetheine 4'-phosphate <=> Dephospho-CoA. Dephospho-CoA + H2O <=> Pantetheine 4'-phosphate + AMP (R03036, EC 3.6.1.9). Catalysed by nucleoside triphosphate diphosphatase: mazG (J4G78_01015).
CoA + Apo-[acyl-carrier protein] => Acyl-carrier protein + Adenosine 3',5'-bisphosphate. CoA + Apo-[acyl-carrier protein] <=> Adenosine 3',5'-bisphosphate + Acyl-carrier protein (R01625, EC 2.7.8.7). Catalysed by holo-[acyl-carrier protein] synthase: J4G78_13950.
Pyruvate => (S)-2-Acetolactate. (S)-2-Acetolactate + CO2 <=> 2 Pyruvate (R00226, EC 2.2.1.6). Catalysed by acetolactate synthase I/II/III large subunit: J4G78_01850, J4G78_14035, J4G78_15000, J4G78_16805; acetolactate synthase I/III small subunit: ilvN (J4G78_01855).
(S)-2-Acetolactate => (R)-2,3-Dihydroxy-3-methylbutanoate. (R)-2,3-Dihydroxy-3-methylbutanoate + NADP+ <=> (S)-2-Acetolactate + NADPH + H+ (R04439, EC 1.1.1.86). Catalysed by ketol-acid reductoisomerase: ilvC (J4G78_01865).
(R)-2,3-Dihydroxy-3-methylbutanoate => 3-Methyl-2-oxobutanoic acid. (R)-2,3-Dihydroxy-3-methylbutanoate <=> 3-Methyl-2-oxobutanoic acid + H2O (R04441, EC 4.2.1.9). Catalysed by dihydroxy-acid dehydratase: ilvD (J4G78_01490).
Pantetheine => Pantetheine 4'-phosphate. ATP + Pantetheine <=> ADP + Pantetheine 4'-phosphate (R02971, EC 2.7.1.33). Catalysed by type III pantothenate kinase: J4G78_00200.
N-((R)-Pantothenoyl)-L-cysteine => (R)-4'-Phosphopantothenoyl-L-cysteine. ATP + N-((R)-Pantothenoyl)-L-cysteine <=> ADP + (R)-4'-Phosphopantothenoyl-L-cysteine (R04391, EC 2.7.1.33). Catalysed by type III pantothenate kinase: J4G78_00200.

This pathway is Pantothenate and CoA biosynthesis - Parasphingorhabdus cellanae.
KEGG pathway parj00770
Class: Metabolism > Metabolism of cofactors and vitamins

## Modules complete in this genome
Valine/isoleucine biosynthesis, pyruvate => valine / 2-oxobutanoate => isoleucine (M00019)
Coenzyme A biosynthesis, pantothenate => CoA (M00120)
